Organism: Pararhodobacter aggregans. Proteins placed by automatic annotation (unreviewed entries).

Member: molybdopterin synthase (EC 2.8.1.12). Genes: DDE23_18510 (A0A2T7UNI3)
  2 [molybdopterin-synthase sulfur-carrier protein]-C-terminal-Gly-aminoethanethioate + cyclic pyranopterin phosphate + H2O = molybdopterin + 2 [molybdopterin-synthase sulfur-carrier protein]-C-terminal Gly-Gly + 2 H(+) [RHEA:26333]
Member: molybdopterin molybdotransferase (EC 2.10.1.1). Genes: DDE23_24510 (A0A2T7UJJ5)
  adenylyl-molybdopterin + molybdate = Mo-molybdopterin + AMP + H(+) [RHEA:35047]
Member: GTP 3',8-cyclase (EC 4.1.99.22). Genes: moaA (DDE23_05890, A0A2T7UUY6)
  GTP + AH2 + S-adenosyl-L-methionine = (8S)-3',8-cyclo-7,8-dihydroguanosine 5'-triphosphate + 5'-deoxyadenosine + L-methionine + A + H(+) [RHEA:49576]
Member: cyclic pyranopterin monophosphate synthase (EC 4.6.1.17). Genes: moaC (DDE23_24500, A0A2T7UJJ3)
  (8S)-3',8-cyclo-7,8-dihydroguanosine 5'-triphosphate = cyclic pyranopterin phosphate + diphosphate [RHEA:49580]
Other members. Genes: DDE23_12615 (A0A2T7UR26), moaB (DDE23_01090, A0A2T7UWM4)

Pathway: molybdopterin biosynthesis (cofactor biosynthesis) in Pararhodobacter aggregans.
